Starch and sucrose metabolism - Tenacibaculum platacis
KEGG pathway tplt00500
Organism: Tenacibaculum platacis (Prokaryotes > Bacteria > Bacteroidota > Tenacibaculum)
Derived from the reference map by orthology, which does not show that the pathway is active here.
Only part of this genome's gene assignments is listed here.
Class: Metabolism > Carbohydrate metabolism

Reactions:
- D-Glucose 1-phosphate => ADP-glucose. ATP + D-Glucose 1-phosphate <=> Diphosphate + ADP-glucose (R00948, EC 2.7.7.27). Catalysed by glucose-1-phosphate adenylyltransferase: glgC (T19A05C_1491).
- D-Glucose 1-phosphate <=> D-Glucose 6-phosphate (R08639, EC 5.4.2.2). Catalysed by phosphoglucomutase: pgcA (T19A05C_0419).
- D-Glucose 6-phosphate <=> D-Fructose 6-phosphate (R00771, EC 5.3.1.9). Catalysed by glucose-6-phosphate isomerase: pgi (T19A05C_2567).
- Starch <=> Dextrin + Maltose (R02112, EC 3.2.1.1). Catalysed by alpha-amylase: T19A05C_1303.
- Maltose => D-Glucose + beta-D-Glucose 1-phosphate. Maltose + Orthophosphate <=> D-Glucose + beta-D-Glucose 1-phosphate (R01555, EC 2.4.1.8). Catalysed by maltose phosphorylase: mdxK (T19A05C_0493).
- Maltodextrin => Maltose. Maltodextrin + H2O <=> Maltose (R11262, EC 3.2.1.1). Catalysed by alpha-amylase: T19A05C_1303.

Modules complete in this genome:
- Glycogen biosynthesis, glucose-1P => glycogen/starch (M00854)
